N(7)-methylguanine-tRNA biosynthesis in Pseudaestuariivita atlantica

Class: tRNA modification. Proteins placed by automatic annotation (unreviewed entries).

Member: tRNA (guanine(46)-N(7))-methyltransferase (EC 2.1.1.33). Genes: trmB (ATO11_08040, A0A0L1JRX8)
  guanosine(46) in tRNA + S-adenosyl-L-methionine = N(7)-methylguanosine(46) in tRNA + S-adenosyl-L-homocysteine [RHEA:42708]
